Acarbose and validamycin biosynthesis - Qiania dongpingensis
KEGG pathway qdo00525
Organism: Qiania dongpingensis (Prokaryotes > Bacteria > Clostridia > Qiania)
The steps and any description are KEGG's general ones. This genome's genes are matched to them by orthology.
Class: Metabolism > Biosynthesis of other secondary metabolites

[Reactions]
D-Glucose 1-phosphate => dTDP-glucose. dTTP + D-Glucose 1-phosphate <=> Diphosphate + dTDP-glucose (R02328, EC 2.7.7.24). Catalysed by glucose-1-phosphate thymidylyltransferase: rfbA (H9Q78_06940).
dTDP-glucose => dTDP-4-oxo-6-deoxy-D-glucose. dTDP-glucose <=> dTDP-4-oxo-6-deoxy-D-glucose + H2O (R06513, EC 4.2.1.46). Catalysed by dTDP-glucose 4,6-dehydratase: rfbB (H9Q78_06935).
